Pathway: Butanoate metabolism - Uncultured Sphingopyxis sp. UC10
KEGG pathway sphu00650
Organism: Uncultured Sphingopyxis sp. UC10 (Prokaryotes > Bacteria > Alphaproteobacteria > Sphingopyxis)
Genes are placed on KEGG's reference pathway by orthology. The organism may not use every step.
Class: Metabolism > Carbohydrate metabolism

Ketone body biosynthesis, acetyl-CoA => acetoacetate/3-hydroxybutyrate/acetone (module M00088, partly present):
Step 1: Acetyl-CoA <=> Acetoacetyl-CoA. 2 Acetyl-CoA <=> CoA + Acetoacetyl-CoA (R00238, EC 2.3.1.16, 2.3.1.9). Catalysed by acetyl-CoA C-acetyltransferase: SPPYR_0971, SPPYR_0972, phaA (SPPYR_3582), fadA (SPPYR_1915), fadA (SPPYR_2800), SPPYR_2861, SPPYR_3177, SPPYR_1224, SPPYR_1454, thlA (SPPYR_1388), SPPYR_1403.
Step 2: Acetoacetyl-CoA + Acetyl-CoA => (S)-3-Hydroxy-3-methylglutaryl-CoA. (S)-3-Hydroxy-3-methylglutaryl-CoA + CoA <=> Acetyl-CoA + H2O + Acetoacetyl-CoA (R01978, EC 2.3.3.10). Catalysed by hydroxymethylglutaryl-CoA synthase: SPPYR_1402.
Step 3: (S)-3-Hydroxy-3-methylglutaryl-CoA => Acetoacetate + Acetyl-CoA. (S)-3-Hydroxy-3-methylglutaryl-CoA <=> Acetyl-CoA + Acetoacetate (R01360, EC 4.1.3.4). Catalysed by hydroxymethylglutaryl-CoA lyase: SPPYR_2411.
Step 4: Acetoacetate <=> (R)-3-Hydroxybutanoate. (R)-3-Hydroxybutanoate + NAD+ <=> Acetoacetate + NADH + H+ (R01361, EC 1.1.1.30). Catalysed by 3-hydroxybutyrate dehydrogenase: bdhA (SPPYR_2179).
Step 5: From the product of step 3: Acetoacetate => Acetone. Reaction R01366. No gene is listed for this step.

Further reactions:
- Succinate semialdehyde => Succinate. Succinate semialdehyde + NAD+ + H2O <=> Succinate + NADH + H+ (R00713, EC 1.2.1.16). Catalysed by succinate-semialdehyde dehydrogenase / glutarate-semialdehyde dehydrogenase: araE (SPPYR_3326), gabD (SPPYR_1229).
- Succinate semialdehyde => Succinate. Succinate semialdehyde + NADP+ + H2O <=> Succinate + NADPH + H+ (R00714, EC 1.2.1.16, 1.2.1.79). Catalysed by succinate-semialdehyde dehydrogenase / glutarate-semialdehyde dehydrogenase: araE, gabD.
- Acetoacetate <=> Acetoacetyl-CoA. Succinyl-CoA + Acetoacetate <=> Succinate + Acetoacetyl-CoA (R00410, EC 2.8.3.5). Catalysed by 3-oxoacid CoA-transferase subunit A: atoD (SPPYR_3336); 3-oxoacid CoA-transferase subunit B: atoA (SPPYR_3338).
- Acetoacetate => Acetoacetyl-CoA. ATP + Acetoacetate + CoA <=> AMP + Diphosphate + Acetoacetyl-CoA (R01357, EC 6.2.1.16). Catalysed by acetoacetyl-CoA synthetase: acsA (SPPYR_1408).
- Succinate <=> Fumarate. Quinone + Succinate <=> Hydroquinone + Fumarate (R02164, EC 1.3.5.1). Catalysed by succinate dehydrogenase flavoprotein subunit: sdhA (SPPYR_3348); succinate dehydrogenase iron-sulfur subunit: sdhB (SPPYR_2762); succinate dehydrogenase cytochrome b subunit: SPPYR_3350; succinate dehydrogenase membrane anchor subunit: SPPYR_3349.
- Pyruvate => (S)-2-Acetolactate. (S)-2-Acetolactate + CO2 <=> 2 Pyruvate (R00226, EC 2.2.1.6). Catalysed by acetolactate synthase I/II/III large subunit: SPPYR_2602; acetolactate synthase I/III small subunit: ilvH (SPPYR_1118).
- Pyruvate => Acetyl-CoA. 2 Reduced ferredoxin + Acetyl-CoA + CO2 + 2 H+ <=> 2 Oxidized ferredoxin + Pyruvate + CoA (R01196, EC 1.2.7.11). Catalysed by 2-oxoglutarate/2-oxoacid ferredoxin oxidoreductase subunit alpha: korA (SPPYR_1684); 2-oxoglutarate/2-oxoacid ferredoxin oxidoreductase subunit beta: korB (SPPYR_1687).
- Butanal => Butanoyl-CoA. Butanal + CoA + NAD+ <=> Butanoyl-CoA + NADH + H+ (R01172, EC 1.2.1.10). Catalysed by acetaldehyde dehydrogenase: mhpF (SPPYR_1438).
- Crotonoyl-CoA <=> (S)-3-Hydroxybutanoyl-CoA. (S)-3-Hydroxybutanoyl-CoA <=> Crotonoyl-CoA + H2O (R03026, EC 4.2.1.17). Catalysed by enoyl-CoA hydratase: paaF (SPPYR_3500).
- (S)-3-Hydroxybutanoyl-CoA <=> Acetoacetyl-CoA. (S)-3-Hydroxybutanoyl-CoA + NAD+ <=> Acetoacetyl-CoA + NADH + H+ (R01975, EC 1.1.1.35). Catalysed by 3-hydroxyacyl-CoA dehydrogenase: ehhadh (SPPYR_3496).
- (S)-3-Hydroxybutanoyl-CoA <=> Acetoacetyl-CoA. (S)-3-Hydroxybutanoyl-CoA + NADP+ <=> Acetoacetyl-CoA + NADPH + H+ (R01976, EC 1.1.1.157). Catalysed by 3-hydroxybutyryl-CoA dehydrogenase: hbdA (SPPYR_3475).
- (R)-3-Hydroxybutanoyl-CoA <=> Acetoacetyl-CoA. (R)-3-Hydroxybutanoyl-CoA + NADP+ <=> Acetoacetyl-CoA + NADPH + H+ (R01977, EC 1.1.1.36). Catalysed by acetoacetyl-CoA reductase: phbB (SPPYR_3295).
- (R)-3-Hydroxybutanoyl-CoA <=> Poly-beta-hydroxybutyrate. n (R)-3-Hydroxybutanoyl-CoA <=> Poly-beta-hydroxybutyrate + n CoA (R04254, EC 2.3.1.304). Catalysed by poly[(R)-3-hydroxyalkanoate] polymerase subunit PhaC: phbC (SPPYR_2640).
- Poly-beta-hydroxybutyrate <=> (R)-3-((R)-3-Hydroxybutanoyloxy)butanoate. Poly-beta-hydroxybutyrate + H2O <=> Poly[(R)-3-hydroxybutanoate]x + (R)-3-((R)-3-Hydroxybutanoyloxy)butanoate (R05118, EC 3.1.1.75). Catalysed by poly(3-hydroxybutyrate) depolymerase: SPPYR_2808.
- Maleic acid <=> Fumarate (R01087, EC 5.2.1.1). Catalysed by maleate isomerase: maiA (SPPYR_2253).
